A KEGG organism pathway
Organism: Tepidibacter aestuarii (Prokaryotes > Bacteria > Clostridia > Tepidibacter)
The steps and any description are KEGG's general ones. This genome's genes are matched to them by orthology.

Reactions
* L-Asparaginyl-tRNA(Asn) => L-Aspartyl-tRNA(Asn). L-Asparaginyl-tRNA(Asn) + L-Glutamate + Orthophosphate + ADP <=> L-Aspartyl-tRNA(Asn) + L-Glutamine + ATP + H2O (R04212, EC 6.3.5.6). Catalysed by aspartyl-tRNA(Asn)/glutamyl-tRNA(Gln) amidotransferase subunit A: gatA (T8CH_2862); aspartyl-tRNA(Asn)/glutamyl-tRNA(Gln) amidotransferase subunit B: gatB (T8CH_2861); aspartyl-tRNA(Asn)/glutamyl-tRNA(Gln) amidotransferase subunit C: gatC (T8CH_2863).
* L-Glutamate => L-Glutamyl-tRNA(Gln). ATP + L-Glutamate + tRNA(Gln) <=> AMP + Diphosphate + L-Glutamyl-tRNA(Gln) (R03651, EC 6.1.1.24). Catalysed by nondiscriminating glutamyl-tRNA synthetase: gltX (T8CH_3399).
* Glutaminyl-tRNA => L-Glutamyl-tRNA(Gln). Glutaminyl-tRNA + L-Glutamate + Orthophosphate + ADP <=> L-Glutamyl-tRNA(Gln) + L-Glutamine + ATP + H2O (R03905, EC 6.3.5.7). Catalysed by aspartyl-tRNA(Asn)/glutamyl-tRNA(Gln) amidotransferase subunit A: gatA; aspartyl-tRNA(Asn)/glutamyl-tRNA(Gln) amidotransferase subunit B: gatB; aspartyl-tRNA(Asn)/glutamyl-tRNA(Gln) amidotransferase subunit C: gatC.
* L-Glutamate => L-Glutamyl-tRNA(Glu). tRNA(Glu) + L-Glutamate + ATP <=> L-Glutamyl-tRNA(Glu) + Diphosphate + AMP (R05578, EC 6.1.1.24). Catalysed by nondiscriminating glutamyl-tRNA synthetase: gltX.

Other genes on the map
* T8CH_TRNA1: tRNA-Ala [K14218]
* T8CH_TRNA118: tRNA-Ala [K14218]
* T8CH_TRNA13: tRNA-Ala [K14218]
* T8CH_TRNA34: tRNA-Ala [K14218]
* T8CH_TRNA46: tRNA-Ala [K14218]
* T8CH_TRNA71: tRNA-Ala [K14218]
* T8CH_TRNA106: tRNA-Arg [K14219]
* T8CH_TRNA12: tRNA-Arg [K14219]
* T8CH_TRNA61: tRNA-Arg [K14219]
* T8CH_TRNA74: tRNA-Arg [K14219]
* T8CH_TRNA85: tRNA-Arg [K14219]
* T8CH_TRNA116: tRNA-Asn [K14220]
* T8CH_TRNA3: tRNA-Asn [K14220]
* T8CH_TRNA44: tRNA-Asn [K14220]
* T8CH_TRNA70: tRNA-Asn [K14220]
* T8CH_TRNA95: tRNA-Asn [K14220]
* T8CH_TRNA111: tRNA-Asp [K14221]
* T8CH_TRNA123: tRNA-Asp [K14221]
* T8CH_TRNA14: tRNA-Asp [K14221]
* T8CH_TRNA26: Pseudo tRNA [K14221]
* T8CH_TRNA39: tRNA-Asp [K14221]
* T8CH_TRNA65: tRNA-Asp [K14221]
* T8CH_TRNA8: tRNA-Asp [K14221]
* T8CH_TRNA90: tRNA-Asp [K14221]
* T8CH_TRNA75: tRNA-Cys [K14222]
* T8CH_TRNA96: tRNA-Cys [K14222]
* T8CH_TRNA105: tRNA-Gln [K14223]
* T8CH_TRNA21: tRNA-Gln [K14223]
* T8CH_TRNA60: tRNA-Gln [K14223]
* T8CH_TRNA84: tRNA-Gln [K14223]
* T8CH_TRNA113: tRNA-Glu [K14224]
* T8CH_TRNA121: tRNA-Glu [K14224]
* T8CH_TRNA27: tRNA-Glu [K14224]
* T8CH_TRNA29: tRNA-Glu [K14224]
* T8CH_TRNA41: tRNA-Glu [K14224]
* T8CH_TRNA6: tRNA-Glu [K14224]
* T8CH_TRNA67: tRNA-Glu [K14224]
* T8CH_TRNA92: tRNA-Glu [K14224]
* T8CH_TRNA107: tRNA-Gly [K14225]
* T8CH_TRNA11: tRNA-Gly [K14225]
* T8CH_TRNA117: tRNA-Gly [K14225]
* T8CH_TRNA19: tRNA-Gly [K14225]
* T8CH_TRNA2: tRNA-Gly [K14225]
* T8CH_TRNA22: tRNA-Gly [K14225]
* T8CH_TRNA33: tRNA-Gly [K14225]
* T8CH_TRNA45: tRNA-Gly [K14225]
* T8CH_TRNA47: tRNA-Gly [K14225]
* T8CH_TRNA62: tRNA-Gly [K14225]
* T8CH_TRNA86: tRNA-Gly [K14225]
* T8CH_TRNA77: tRNA-His [K14226]
* T8CH_TRNA98: tRNA-His [K14226]
* T8CH_TRNA51: tRNA-Ile [K14227]
* T8CH_TRNA55: tRNA-Ile [K14227]
* T8CH_TRNA10: tRNA-Leu [K14228]
* T8CH_TRNA108: tRNA-Leu [K14228]
* T8CH_TRNA115: tRNA-Leu [K14228]
* T8CH_TRNA31: tRNA-Leu [K14228]
* T8CH_TRNA32: tRNA-Leu [K14228]
* T8CH_TRNA4: tRNA-Leu [K14228]
* T8CH_TRNA43: tRNA-Leu [K14228]
* T8CH_TRNA69: tRNA-Leu [K14228]
* T8CH_TRNA87: tRNA-Leu [K14228]
* T8CH_TRNA94: tRNA-Leu [K14228]
* T8CH_TRNA104: tRNA-Lys [K14229]
* T8CH_TRNA120: tRNA-Lys [K14229]
* T8CH_TRNA23: Pseudo tRNA [K14229]
* T8CH_TRNA28: tRNA-Lys [K14229]
* T8CH_TRNA59: tRNA-Lys [K14229]
* T8CH_TRNA76: tRNA-Lys [K14229]
* T8CH_TRNA83: tRNA-Lys [K14229]
* T8CH_TRNA97: tRNA-Lys [K14229]
* T8CH_TRNA100: tRNA-Met [K14230]
* T8CH_TRNA101: tRNA-Met [K14230]
* T8CH_TRNA114: tRNA-Met [K14230]
* T8CH_TRNA17: tRNA-Met [K14230]
* T8CH_TRNA36: tRNA-Met [K14230]
* T8CH_TRNA42: tRNA-Met [K14230]
* T8CH_TRNA48: tRNA-Met [K14230]
* T8CH_TRNA5: tRNA-Met [K14230]
* T8CH_TRNA50: tRNA-Met [K14230]
* T8CH_TRNA54: tRNA-Met [K14230]
* T8CH_TRNA68: tRNA-Met [K14230]
* T8CH_TRNA79: tRNA-Met [K14230]
* T8CH_TRNA80: tRNA-Met [K14230]
* T8CH_TRNA93: tRNA-Met [K14230]
* T8CH_TRNA102: tRNA-Phe [K14231]
* T8CH_TRNA18: tRNA-Phe [K14231]
* T8CH_TRNA35: tRNA-Phe [K14231]
* T8CH_TRNA49: tRNA-Phe [K14231]
* T8CH_TRNA81: tRNA-Phe [K14231]
* T8CH_TRNA52: tRNA-Pro [K14232]
* T8CH_TRNA56: tRNA-Pro [K14232]
* T8CH_TRNA78: tRNA-Pro [K14232]
* T8CH_TRNA99: tRNA-Pro [K14232]
* T8CH_TRNA103: tRNA-Ser [K14233]
* T8CH_TRNA119: tRNA-Ser [K14233]
* T8CH_TRNA20: tRNA-Ser [K14233]
* T8CH_TRNA24: tRNA-Ser [K14233]
* T8CH_TRNA57: tRNA-Ser [K14233]
* T8CH_TRNA58: tRNA-Ser [K14233]
* T8CH_TRNA82: tRNA-Ser [K14233]
* T8CH_TRNA110: tRNA-Thr [K14234]
* T8CH_TRNA124: tRNA-Thr [K14234]
* T8CH_TRNA15: tRNA-Thr [K14234]
* T8CH_TRNA38: tRNA-Thr [K14234]
* T8CH_TRNA64: tRNA-Thr [K14234]
* T8CH_TRNA72: tRNA-Thr [K14234]
* T8CH_TRNA89: tRNA-Thr [K14234]
* T8CH_TRNA9: tRNA-Thr [K14234]
* T8CH_TRNA53: tRNA-Trp [K14235]
* T8CH_TRNA109: tRNA-Tyr [K14236]
* T8CH_TRNA16: tRNA-Tyr [K14236]
* T8CH_TRNA37: tRNA-Tyr [K14236]
* T8CH_TRNA63: tRNA-Tyr [K14236]
* T8CH_TRNA88: tRNA-Tyr [K14236]
* T8CH_TRNA112: tRNA-Val [K14237]
* T8CH_TRNA122: tRNA-Val [K14237]
* T8CH_TRNA25: tRNA-Val [K14237]
* T8CH_TRNA40: tRNA-Val [K14237]
* T8CH_TRNA66: tRNA-Val [K14237]
* T8CH_TRNA7: tRNA-Val [K14237]
* T8CH_TRNA73: tRNA-Val [K14237]
* T8CH_TRNA91: tRNA-Val [K14237]
* T8CH_TRNA30: tRNA-Sec [K14238]

This pathway is Aminoacyl-tRNA biosynthesis - Tepidibacter aestuarii.
KEGG pathway teb00970
Class: Genetic Information Processing > Translation
